Organism: Pseudobutyrivibrio xylanivorans MA3014, genome GCF_008935055.1 (Clostridia); 8 of 16 orthologous groups of one pathway present.

- GltA, Citrate synthase (COG0372; EC 2.3.3.16): FXF36_RS14180 (WP_151625192.1, 457 aa)
- AcnA, Aconitase A (COG1048; EC 4.2.1.3): FXF36_RS04695 (WP_151622710.1, 761 aa)
- Icd, Isocitrate dehydrogenase (COG0538; EC 1.1.1.42): FXF36_RS12770 (WP_151624679.1, 401 aa)
- LeuB, Isocitrate dehydrogenase (COG0473; EC 1.1.1.42): FXF36_RS01505 (WP_151622134.1, 363 aa)
- SdhA, Succinate dehydrogenase, flavoprotein subunit (COG1053; EC 1.3.5.1): FXF36_RS03695 (WP_167511280.1, 695 aa)
- TtdA, Fumarate hydratase class I, N-terminal domain (COG1951; EC 4.2.1.2): FXF36_RS04560 (WP_151622687.1, 280 aa)
- FumA, Fumarate hydratase class I, C-terminal domain (COG1838; EC 4.2.1.2): FXF36_RS04565 (WP_151622688.1, 183 aa)
- Mdh, Malate dehydrogenase (COG0039; EC 1.1.1.37): FXF36_RS11160 (WP_151624093.1, 315 aa)
Not found in this genome: AcnB (COG1049), IcdM (COG2838), SucA (COG0567), SucD (COG0074), SucC (COG0045), SdhB/FrdB (COG0479), FumC (COG0114), AllD (COG2055)

Pathway or system: TCA cycle.
